MapMan bin: Phytohormone action > abscisic acid > conjugation and degradation
Species: Magnolia biondii
Database: MapMan bin assignment (PLAZA 5.0)
Identifier: 11.1.3
Parent bin: Phytohormone action > abscisic acid
Child terms with annotated genes: Phytohormone action > abscisic acid > conjugation and degradation > abscisic acid hydroxylase (3)

Phytohormone action > abscisic acid > conjugation and degradation > abscisic acid hydroxylase (3):
- MBI03_g13462_MAGBIO
- MBI04_g06273_MAGBIO
- MBI06_g02555_MAGBIO
